Phosphatidylglycerol biosynthesis in Klebsiella pneumoniae IS43

Class: Phospholipid metabolism. Proteins placed by automatic annotation (unreviewed entries).

Sub-pathway: phosphatidylglycerol from CDP-diacylglycerol
Step 2 of 2: phosphatidylglycerophosphatase (EC 3.1.3.27). Genes: W1DS77
  a 1,2-diacyl-sn-glycero-3-phospho-(1'-sn-glycero-3'-phosphate) + H2O = a 1,2-diacyl-sn-glycero-3-phospho-(1'-sn-glycerol) + phosphate [RHEA:33751]
